Organism: Salmonella enterica subsp. arizonae. Proteins placed by automatic annotation (unreviewed entries).

Sub-pathway: prephenate from chorismate
Step 1 of 1: chorismate mutase (EC 5.4.99.5). Genes: aroQ (NCTC7307_03262, A0A2X4WN84)
  chorismate = prephenate [RHEA:13897]
Step 1 of 1: chorismate mutase (EC 5.4.99.5); prephenate dehydrogenase (EC 1.3.1.12). Genes: tyrA (NCTC7307_01402, A0A2X4T4K1)
  chorismate = prephenate [RHEA:13897]
  prephenate + NAD(+) = 3-(4-hydroxyphenyl)pyruvate + CO2 + NADH [RHEA:13869]

Pathway: prephenate biosynthesis (metabolic intermediate biosynthesis) in Salmonella enterica subsp. arizonae.
